Molybdopterin biosynthesis in Pampusana beccarii

Class: Cofactor biosynthesis. Proteins placed by automatic annotation (unreviewed entries).

Member: molybdopterin molybdotransferase (EC 2.10.1.1); molybdopterin adenylyltransferase (EC 2.7.7.75). Genes: Gphn (ALOBEC_R09803, A0A7L4FF68)
  adenylyl-molybdopterin + molybdate = Mo-molybdopterin + AMP + H(+) [RHEA:35047]
  molybdopterin + ATP + H(+) = adenylyl-molybdopterin + diphosphate [RHEA:31331]
Other members. Genes: Mocs2_1 (ALOBEC_R16050, A0A7L4FFG0), Mocs1_0 (ALOBEC_R14740, A0A7L4FPW8)
